Pathway: O-Antigen repeat unit biosynthesis - Nocardioides seonyuensis
KEGG pathway nsn00542
Organism: Nocardioides seonyuensis (Prokaryotes > Bacteria > Actinomycetota > Nocardioides)
Projected from a reference pathway through KEGG orthologs, so not all of it need apply to this organism.
Only part of this genome's gene assignments is listed here.
Class: Metabolism > Glycan biosynthesis and metabolism

Genes:
* EXE58_14200: undecaprenyl/decaprenyl-phosphate alpha-N-acetylglucosaminyl 1-phosphate transferase [K02851; EC 2.7.8.33, 2.7.8.35]
